# Caprolactam degradation - Micromonospora craniellae
KEGG pathway mcra00930
Organism: Micromonospora craniellae (Prokaryotes > Bacteria > Actinomycetota > Micromonospora)
Projected from a reference pathway through KEGG orthologs, so not all of it need apply to this organism.
Class: Metabolism > Xenobiotics biodegradation and metabolism

Reactions:
* epsilon-Caprolactone => 6-Hydroxyhexanoic acid. epsilon-Caprolactone + H2O <=> 6-Hydroxyhexanoic acid (R03751, EC 3.1.1.17). Catalysed by gluconolactonase: ID554_25190.
* 5-Carboxy-2-pentenoyl-CoA => (3S)-3-Hydroxyadipyl-CoA. 5-Carboxy-2-pentenoyl-CoA + H2O <=> (3S)-3-Hydroxyadipyl-CoA (R06942, EC 4.2.1.17). Catalysed by enoyl-CoA hydratase: ID554_00580, ID554_05625.
